# Fatty acid biosynthesis - Aeromicrobium yanjiei
KEGG pathway aef00061
Organism: Aeromicrobium yanjiei (Prokaryotes > Bacteria > Actinomycetota > Aeromicrobium)
Derived from the reference map by orthology, which does not show that the pathway is active here.
Class: Metabolism > Lipid metabolism

## Fatty acid biosynthesis, elongation (module M00083, complete in this genome)
Step 1: Acetyl-[acyl-carrier protein] + Malonyl-[acyl-carrier protein] => Acetoacetyl-[acp]. Acetyl-[acyl-carrier protein] + Malonyl-[acyl-carrier protein] <=> Acetoacetyl-[acp] + CO2 + Acyl-carrier protein (R04355, EC 2.3.1.-). Catalysed by fatty acid synthase, bacteria type: GEV26_05000.
Step 2: Acetoacetyl-[acp] <=> (3R)-3-Hydroxybutanoyl-[acyl-carrier protein]. (3R)-3-Hydroxybutanoyl-[acyl-carrier protein] + NADP+ <=> Acetoacetyl-[acp] + NADPH + H+ (R04533, EC 1.1.1.100, 2.3.1.-). Catalysed by 3-oxoacyl-[acyl-carrier protein] reductase: GEV26_05030, GEV26_07770, GEV26_02070, fabG (GEV26_09325), fabG (GEV26_00905), GEV26_09425, GEV26_09460; fatty acid synthase, bacteria type: GEV26_05000.
Step 3: (3R)-3-Hydroxybutanoyl-[acyl-carrier protein] <=> But-2-enoyl-[acyl-carrier protein]. (3R)-3-Hydroxybutanoyl-[acyl-carrier protein] <=> But-2-enoyl-[acyl-carrier protein] + H2O (R04428, EC 2.3.1.-). Catalysed by fatty acid synthase, bacteria type: GEV26_05000.
Step 4: But-2-enoyl-[acyl-carrier protein] <=> Butyryl-[acp]. Butyryl-[acp] + NAD+ <=> But-2-enoyl-[acyl-carrier protein] + NADH + H+ (R04429, EC 2.3.1.-). Catalysed by fatty acid synthase, bacteria type: GEV26_05000.
Step 5: Butyryl-[acp] + Malonyl-[acyl-carrier protein] => 3-Oxohexanoyl-[acp]. Butyryl-[acp] + Malonyl-[acyl-carrier protein] <=> 3-Oxohexanoyl-[acp] + CO2 + Acyl-carrier protein (R04952, EC 2.3.1.-). Catalysed by fatty acid synthase, bacteria type: GEV26_05000.
Step 6: 3-Oxohexanoyl-[acp] <=> (3R)-3-Hydroxyhexanoyl-[acyl-carrier protein]. (3R)-3-Hydroxyhexanoyl-[acyl-carrier protein] + NADP+ <=> 3-Oxohexanoyl-[acp] + NADPH + H+ (R04953, EC 1.1.1.100, 2.3.1.-). Catalysed by 3-oxoacyl-[acyl-carrier protein] reductase: GEV26_05030, GEV26_07770, GEV26_02070, fabG, GEV26_09425, GEV26_09460; fatty acid synthase, bacteria type: GEV26_05000.
Step 7: (3R)-3-Hydroxyhexanoyl-[acyl-carrier protein] <=> trans-Hex-2-enoyl-[acp]. (3R)-3-Hydroxyhexanoyl-[acyl-carrier protein] <=> trans-Hex-2-enoyl-[acp] + H2O (R04954, EC 2.3.1.-). Catalysed by fatty acid synthase, bacteria type: GEV26_05000.
Step 8: trans-Hex-2-enoyl-[acp] <=> Hexanoyl-[acp]. Hexanoyl-[acp] + NAD+ <=> trans-Hex-2-enoyl-[acp] + NADH + H+ (R04955, EC 2.3.1.-). Catalysed by fatty acid synthase, bacteria type: GEV26_05000.
Step 9: Hexanoyl-[acp] + Malonyl-[acyl-carrier protein] => 3-Oxooctanoyl-[acp]. Hexanoyl-[acp] + Malonyl-[acyl-carrier protein] <=> 3-Oxooctanoyl-[acp] + CO2 + Acyl-carrier protein (R04957, EC 2.3.1.-). Catalysed by fatty acid synthase, bacteria type: GEV26_05000.
Step 10: 3-Oxooctanoyl-[acp] <=> (3R)-3-Hydroxyoctanoyl-[acyl-carrier protein]. (3R)-3-Hydroxyoctanoyl-[acyl-carrier protein] + NADP+ <=> 3-Oxooctanoyl-[acp] + NADPH + H+ (R04536, EC 1.1.1.100, 2.3.1.-). Catalysed by 3-oxoacyl-[acyl-carrier protein] reductase: GEV26_05030, GEV26_07770, GEV26_02070, fabG, GEV26_09425, GEV26_09460; fatty acid synthase, bacteria type: GEV26_05000.
Step 11: (3R)-3-Hydroxyoctanoyl-[acyl-carrier protein] <=> trans-Oct-2-enoyl-[acp]. (3R)-3-Hydroxyoctanoyl-[acyl-carrier protein] <=> trans-Oct-2-enoyl-[acp] + H2O (R04537, EC 2.3.1.-). Catalysed by fatty acid synthase, bacteria type: GEV26_05000.
Step 12: trans-Oct-2-enoyl-[acp] <=> Octanoyl-[acp]. Octanoyl-[acp] + NAD+ <=> trans-Oct-2-enoyl-[acp] + NADH + H+ (R04958, EC 2.3.1.-). Catalysed by fatty acid synthase, bacteria type: GEV26_05000.
Step 13: Octanoyl-[acp] + Malonyl-[acyl-carrier protein] => 3-Oxodecanoyl-[acp]. Octanoyl-[acp] + Malonyl-[acyl-carrier protein] <=> 3-Oxodecanoyl-[acp] + CO2 + Acyl-carrier protein (R04960, EC 2.3.1.-). Catalysed by fatty acid synthase, bacteria type: GEV26_05000.
Step 14: 3-Oxodecanoyl-[acp] <=> (3R)-3-Hydroxydecanoyl-[acyl-carrier protein]. (3R)-3-Hydroxydecanoyl-[acyl-carrier protein] + NADP+ <=> 3-Oxodecanoyl-[acp] + NADPH (R04534, EC 1.1.1.100, 2.3.1.-). Catalysed by 3-oxoacyl-[acyl-carrier protein] reductase: GEV26_05030, GEV26_07770, GEV26_02070, fabG, GEV26_09425, GEV26_09460; fatty acid synthase, bacteria type: GEV26_05000.
Step 15: (3R)-3-Hydroxydecanoyl-[acyl-carrier protein] <=> trans-Dec-2-enoyl-[acp]. (3R)-3-Hydroxydecanoyl-[acyl-carrier protein] <=> trans-Dec-2-enoyl-[acp] + H2O (R04535, EC 2.3.1.-). Catalysed by fatty acid synthase, bacteria type: GEV26_05000.
Step 16: trans-Dec-2-enoyl-[acp] <=> Decanoyl-[acp]. Decanoyl-[acp] + NAD+ <=> trans-Dec-2-enoyl-[acp] + NADH + H+ (R04961, EC 2.3.1.-). Catalysed by fatty acid synthase, bacteria type: GEV26_05000.
Step 17: Decanoyl-[acp] + Malonyl-[acyl-carrier protein] => 3-Oxododecanoyl-[acp]. Decanoyl-[acp] + Malonyl-[acyl-carrier protein] <=> 3-Oxododecanoyl-[acp] + CO2 + Acyl-carrier protein (R04963, EC 2.3.1.-). Catalysed by fatty acid synthase, bacteria type: GEV26_05000.
Step 18: 3-Oxododecanoyl-[acp] <=> (3R)-3-Hydroxydodecanoyl-[acyl-carrier protein]. (3R)-3-Hydroxydodecanoyl-[acyl-carrier protein] + NADP+ <=> 3-Oxododecanoyl-[acp] + NADPH + H+ (R04964, EC 1.1.1.100, 2.3.1.-). Catalysed by 3-oxoacyl-[acyl-carrier protein] reductase: GEV26_05030, GEV26_07770, GEV26_02070, fabG, GEV26_09425, GEV26_09460; fatty acid synthase, bacteria type: GEV26_05000.
Step 19: (3R)-3-Hydroxydodecanoyl-[acyl-carrier protein] <=> trans-Dodec-2-enoyl-[acp]. (3R)-3-Hydroxydodecanoyl-[acyl-carrier protein] <=> trans-Dodec-2-enoyl-[acp] + H2O (R04965, EC 2.3.1.-). Catalysed by fatty acid synthase, bacteria type: GEV26_05000.
Step 20: trans-Dodec-2-enoyl-[acp] <=> Dodecanoyl-[acyl-carrier protein]. Dodecanoyl-[acyl-carrier protein] + NAD+ <=> trans-Dodec-2-enoyl-[acp] + NADH + H+ (R04724, EC 2.3.1.-). Catalysed by fatty acid synthase, bacteria type: GEV26_05000.
Step 21: Dodecanoyl-[acyl-carrier protein] + Malonyl-[acyl-carrier protein] => 3-Oxotetradecanoyl-[acp]. Dodecanoyl-[acyl-carrier protein] + Malonyl-[acyl-carrier protein] <=> 3-Oxotetradecanoyl-[acp] + CO2 + Acyl-carrier protein (R04726, EC 2.3.1.-). Catalysed by fatty acid synthase, bacteria type: GEV26_05000.
Step 22: 3-Oxotetradecanoyl-[acp] <=> (3R)-3-Hydroxytetradecanoyl-[acyl-carrier protein]. (3R)-3-Hydroxytetradecanoyl-[acyl-carrier protein] + NADP+ <=> 3-Oxotetradecanoyl-[acp] + NADPH + H+ (R04566, EC 1.1.1.100, 2.3.1.-). Catalysed by 3-oxoacyl-[acyl-carrier protein] reductase: GEV26_05030, GEV26_07770, GEV26_02070, fabG, GEV26_09425, GEV26_09460; fatty acid synthase, bacteria type: GEV26_05000.
Step 23: (3R)-3-Hydroxytetradecanoyl-[acyl-carrier protein] <=> trans-Tetradec-2-enoyl-[acp]. (3R)-3-Hydroxytetradecanoyl-[acyl-carrier protein] <=> trans-Tetradec-2-enoyl-[acp] + H2O (R04568, EC 2.3.1.-). Catalysed by fatty acid synthase, bacteria type: GEV26_05000.
Step 24: trans-Tetradec-2-enoyl-[acp] <=> Tetradecanoyl-[acp]. Tetradecanoyl-[acp] + NAD+ <=> trans-Tetradec-2-enoyl-[acp] + NADH + H+ (R04966, EC 2.3.1.-). Catalysed by fatty acid synthase, bacteria type: GEV26_05000.
Step 25: Tetradecanoyl-[acp] + Malonyl-[acyl-carrier protein] => 3-Oxohexadecanoyl-[acp]. Tetradecanoyl-[acp] + Malonyl-[acyl-carrier protein] <=> 3-Oxohexadecanoyl-[acp] + CO2 + Acyl-carrier protein (R04968, EC 2.3.1.-). Catalysed by fatty acid synthase, bacteria type: GEV26_05000.
Step 26: 3-Oxohexadecanoyl-[acp] <=> (3R)-3-Hydroxypalmitoyl-[acyl-carrier protein]. (3R)-3-Hydroxypalmitoyl-[acyl-carrier protein] + NADP+ <=> 3-Oxohexadecanoyl-[acp] + NADPH + H+ (R04543, EC 1.1.1.100, 2.3.1.-). Catalysed by 3-oxoacyl-[acyl-carrier protein] reductase: GEV26_05030, GEV26_07770, GEV26_02070, fabG, GEV26_09425, GEV26_09460; fatty acid synthase, bacteria type: GEV26_05000.
Step 27: (3R)-3-Hydroxypalmitoyl-[acyl-carrier protein] <=> trans-Hexadec-2-enoyl-[acp]. (3R)-3-Hydroxypalmitoyl-[acyl-carrier protein] <=> trans-Hexadec-2-enoyl-[acp] + H2O (R04544, EC 2.3.1.-). Catalysed by fatty acid synthase, bacteria type: GEV26_05000.
Step 28: trans-Hexadec-2-enoyl-[acp] <=> Hexadecanoyl-[acp]. Hexadecanoyl-[acp] + NAD+ <=> trans-Hexadec-2-enoyl-[acp] + NADH + H+ (R04969, EC 2.3.1.-). Catalysed by fatty acid synthase, bacteria type: GEV26_05000.

## Fatty acid biosynthesis, initiation (module M00082, partly present)
Step 1: Acetyl-CoA <=> Malonyl-CoA. ATP + Acetyl-CoA + HCO3- <=> ADP + Orthophosphate + Malonyl-CoA (R00742, EC 6.4.1.2). Catalysed by acetyl-CoA carboxylase biotin carboxyl carrier protein: GEV26_05040; acetyl-CoA/propionyl-CoA/long-chain acyl-CoA carboxylase, biotin carboxylase, biotin carboxyl carrier protein: GEV26_00520, GEV26_03445.
Step 2: Malonyl-CoA => Malonyl-[acyl-carrier protein]. Malonyl-CoA + Acyl-carrier protein <=> CoA + Malonyl-[acyl-carrier protein] (R01626, EC 2.3.1.-). Catalysed by fatty acid synthase, bacteria type: GEV26_05000.
Step 3: From the substrate of step 1: Acetyl-CoA => Acetyl-[acyl-carrier protein]. Acetyl-CoA + Acyl-carrier protein <=> CoA + Acetyl-[acyl-carrier protein] (R01624, EC 2.3.1.-). Catalysed by fatty acid synthase, bacteria type: GEV26_05000.
Step 4: Acetyl-[acyl-carrier protein] + Malonyl-[acyl-carrier protein] => Acetoacetyl-[acp]. Reaction R04355 (GEV26_05000), as in step 1 of module M00083.

## Further reactions
  Hexadecanoic acid => Palmitoyl-CoA. ATP + Hexadecanoic acid + CoA <=> AMP + Palmitoyl-CoA + Diphosphate (R01280, EC 6.2.1.3). Catalysed by long-chain-fatty-acid---CoA ligase: GEV26_15865, GEV26_06765, GEV26_07255, GEV26_01910, GEV26_05625, GEV26_09570, GEV26_09295, GEV26_09365.
  3-Oxoacyl-[acyl-carrier protein] <=> (3R)-3-Hydroxyacyl-[acyl-carrier protein]. (3R)-3-Hydroxyacyl-[acyl-carrier protein] + NADP+ <=> 3-Oxoacyl-[acyl-carrier protein] + NADPH + H+ (R02767, EC 1.1.1.100). Catalysed by 3-oxoacyl-[acyl-carrier protein] reductase: GEV26_05030, GEV26_07770, GEV26_02070, fabG, GEV26_09425, GEV26_09460.
  Hexadecanoyl-[acp] + Malonyl-[acyl-carrier protein] => 3-Oxostearoyl-[acp]. Hexadecanoyl-[acp] + Malonyl-[acyl-carrier protein] <=> 3-Oxostearoyl-[acp] + Acyl-carrier protein + CO2 (R07762, EC 2.3.1.-). Catalysed by fatty acid synthase, bacteria type: GEV26_05000.
  3-Oxostearoyl-[acp] <=> (3R)-3-Hydroxyoctadecanoyl-[acyl-carrier protein]. 3-Oxostearoyl-[acp] + NADPH + H+ <=> (3R)-3-Hydroxyoctadecanoyl-[acyl-carrier protein] + NADP+ (R07763, EC 1.1.1.100, 2.3.1.-). Catalysed by 3-oxoacyl-[acyl-carrier protein] reductase: GEV26_05030, GEV26_07770, GEV26_02070, fabG, GEV26_09425, GEV26_09460; fatty acid synthase, bacteria type: GEV26_05000.
  (3R)-3-Hydroxyoctadecanoyl-[acyl-carrier protein] <=> (2E)-Octadecenoyl-[acp]. (3R)-3-Hydroxyoctadecanoyl-[acyl-carrier protein] <=> (2E)-Octadecenoyl-[acp] + H2O (R07764, EC 2.3.1.-). Catalysed by fatty acid synthase, bacteria type: GEV26_05000.
  (2E)-Octadecenoyl-[acp] <=> Octadecanoyl-[acyl-carrier protein]. (2E)-Octadecenoyl-[acp] + NADH + H+ <=> Octadecanoyl-[acyl-carrier protein] + NAD+ (R07765, EC 2.3.1.-). Catalysed by fatty acid synthase, bacteria type: GEV26_05000.
  Hexadecanoyl-[acp] => Palmitoyl-CoA. Hexadecanoyl-[acp] + CoA <=> Palmitoyl-CoA + Acyl-carrier protein (R10700, EC 2.3.1.-). Catalysed by fatty acid synthase, bacteria type: GEV26_05000.
  Long-chain fatty acid => Long-chain acyl-CoA. ATP + Long-chain fatty acid + CoA <=> AMP + Diphosphate + Long-chain acyl-CoA (R00390, EC 6.2.1.3). Catalysed by long-chain-fatty-acid---CoA ligase: GEV26_15865, GEV26_06765, GEV26_07255, GEV26_01910, GEV26_05625, GEV26_09570, GEV26_09295, GEV26_09365.
  Malonyl-CoA + Acetyl-CoA => Long-chain acyl-CoA. Acetyl-CoA + n Malonyl-CoA + n NADPH + n NADH + 2n H+ <=> Long-chain acyl-CoA + n CoA + n CO2 + n NADP+ + n NAD+ + n H2O (R12328, EC 2.3.1.-). Catalysed by fatty acid synthase, bacteria type: GEV26_05000.

## Other genes on the map
  GEV26_06125: acyl carrier protein [K02078]

## Modules complete in this genome
  beta-Oxidation, acyl-CoA synthesis (M00086)
  Fatty acid biosynthesis, elongation (M00083)
